Shigella flexneri STEFF_3
=========================

Carbohydrate-active enzymes of this genome, by CAZy family (locus or protein name [GenBank protein]).
Taxonomy ID: 623
Lineage: cellular organisms; Bacteria; Pseudomonadati; Pseudomonadota; Gammaproteobacteria; Enterobacterales; Enterobacteriaceae; Shigella
Glycoside Hydrolases (GH) in 53 proteins; GlycosylTransferases (GT) in 45 proteins; Carbohydrate Esterases (CE) in 5 proteins; Carbohydrate-Binding Modules (CBM) in 8 proteins

GH1 (4): HUZ39_04540 (BglA) [ULI63396.1]; HUZ39_11875 [ULI64688.1]; HUZ39_23720 (BglB) [ULI66828.1]; HUZ39_05535 (AscB) [ULI63580.1]
GH2 (3): HUZ39_18140 (LacZ) [ULI65823.1]; HUZ39_11470 (UidA) [ULI64617.1]; HUZ39_03445 (EbgA) [ULI63198.1]
GH3 (2): HUZ39_08610 (BglX) [ULI64125.1]; HUZ39_14420 (NagZ) [ULI65146.1]
GH4 (2): HUZ39_21375 (MelA) [ULI66409.1]; HUZ39_10870 (CelF) [ULI64508.1]
GH8 (1): HUZ39_01120 (BcsZ) [ULI62761.1]
GH13 (4): HUZ39_00875 (MalS) [ULI62717.1]; HUZ39_13055 (YcjM) [ULI64899.1]; HUZ39_20735 (TreC) [ULI66288.1]; HUZ39_09910 (AmyA) [ULI64332.1]
GH23 (5): HUZ39_13760 (EmtA) [ULI65024.1]; HUZ39_04160 (MltC) [ULI66869.1]; HUZ39_06165 (MltF) [ULI63689.1]; HUZ39_24750 [ULI67189.1]; HUZ39_19995 (SltY) [ULI66157.1]
GH23+CBM50+CBM50 (1): HUZ39_18895 (MltD) [ULI65959.1]
GH24 (5): HUZ39_12730 (RrrD) [ULI64839.1]; HUZ39_13410 [ULI64962.1]; HUZ39_11765 [ULI64668.1]; HUZ39_24850 [ULI67204.1]; HUZ39_14150 [ULI65099.1]
GH25 (1): HUZ39_08780 [ULI64153.1]
GH31 (1): HUZ39_00440 (YicI) [ULI62631.1]
GH32 (1): HUZ39_07145 [ULI63869.1]
GH37 (2): HUZ39_13740 (TreA) [ULI65020.1]; HUZ39_01180 (TreF) [ULI62773.1]
GH38 (1): HUZ39_16315 (MngB) [ULI65495.1]
GH42 (1): HUZ39_03555 [ULI63217.1]
GH53 (1): HUZ39_03550 [ULI63216.1]
GH63 (1): HUZ39_03425 (YgjK) [ULI63194.1]
GH65 (1): HUZ39_13020 (YcjT) [ULI64892.1]
GH73 (1): HUZ39_14545 (FlgJ) [ULI65171.1]
GH77 (1): HUZ39_01840 (MalQ) [ULI62900.1]
GH102 (1): HUZ39_05020 (MltA) [ULI63481.1]
GH103 (1): HUZ39_05610 (MltB) [ULI63594.1]
GH104 (1): HUZ39_21890 [ULI66505.1]
GH186 (2): HUZ39_14705 (MdoG) [ULI66961.1]; HUZ39_12455 (OpgD) [ULI64788.1]
GHnc (5): HUZ39_25650 [ULI67350.1]; HUZ39_24450 [ULI67125.1]; HUZ39_04815 [ULI63444.1]; HUZ39_00880 [ULI62718.1]; HUZ39_14470 (YceG) [ULI65156.1]
GT2 (9): HUZ39_09010 (WcaE) [ULI64195.1]; HUZ39_08055 (ArnC) [ULI64021.1]; HUZ39_18050 [ULI65807.1]; HUZ39_09105 [ULI66907.1]; HUZ39_00635 (WaaH) [ULI62670.1]; HUZ39_08990 (WcaA) [ULI64191.1]; HUZ39_14825 (PgaC) [ULI65222.1]; HUZ39_09100 [ULI64212.1]; HUZ39_14700 (MdoH) [ULI65201.1]
GT2+GT25 (1): HUZ39_18685 [ULI65924.1]
GT4 (7): HUZ39_00595 [ULI62662.1]; HUZ39_09035 (WcaI) [ULI64199.1]; HUZ39_00570 [ULI62657.1]; HUZ39_09000 (WcaC) [ULI64193.1]; HUZ39_09065 (WcaL) [ULI64205.1]; HUZ39_00405 [ULI62627.1]; HUZ39_00385 [ULI62623.1]
GT5 (1): HUZ39_01765 (GlgA) [ULI62885.1]
GT8 (2): HUZ39_00590 [ULI62661.1]; HUZ39_00580 (WaaO) [ULI62659.1]
GT9 (3): HUZ39_00565 (RfaQ) [ULI62656.1]; HUZ39_00610 (RfaF) [ULI62665.1]; HUZ39_00605 (RfaC) [ULI62664.1]
GT19 (1): HUZ39_19045 (LpxB) [ULI65982.1]
GT20 (1): HUZ39_10080 (OtsA) [ULI64359.1]
GT26 (1): HUZ39_23340 (RffM) [ULI66761.1]
GT28 (1): HUZ39_19500 (MurG) [ULI66068.1]
GT30 (1): HUZ39_00560 (WaaA) [ULI62655.1]
GT35 (2): HUZ39_01835 (MalP) [ULI62899.1]; HUZ39_01770 (GlgP) [ULI62886.1]
GT51 (4): HUZ39_19205 (MrcB) [ULI66012.1]; HUZ39_06365 (PbpC) [ULI63729.1]; HUZ39_02765 (MtgA) [ULI63069.1]; HUZ39_01945 (MrcA) [ULI62920.1]
GT56 (1): HUZ39_23350 (RffT) [ULI66763.1]
GT83 (1): HUZ39_08040 (ArnT) [ULI64018.1]
GT119 (2): HUZ39_19505 (FtsW) [ULI66069.1]; HUZ39_16790 (MrdB) [ULI65573.1]
GT120 (1): HUZ39_23345 (WzyE) [ULI66762.1]
GT121 (1): HUZ39_00600 (RfaL) [ULI62663.1]
GT137 (1): HUZ39_00390 [ULI62624.1]
GTnc (3): HUZ39_17170 (NrfB) [ULI65642.1]; HUZ39_09110 [ULI64213.1]; HUZ39_09120 [ULI64215.1]
CE4+GH153 (1): HUZ39_14820 (PgaB) [ULI65221.1]
CE8 (1): HUZ39_16110 [ULI65463.1]
CE9 (2): HUZ39_03135 (NagA) [ULI63139.1]; HUZ39_16595 (NagA) [ULI65543.1]
CE11 (1): HUZ39_19470 (LpxC) [ULI66062.1]
CBM34+GH13 (1): HUZ39_17860 (MalZ) [ULI65773.1]
CBM48+GH13 (2): HUZ39_01755 (GlgX) [ULI62883.1]; HUZ39_01750 (GlgB) [ULI62882.1]
CBM50 (4): HUZ39_05380 (NlpD) [ULI63550.1]; HUZ39_10275 (MepM) [ULI64394.1]; HUZ39_04725 [ULI63432.1]; HUZ39_05785 (KbP) [ULI63624.1]